Heme biosynthesis in Mucisphaera calidilacus Pan265

Genome GCF_007748075.1 (Planctomycetota); 9 of 14 orthologous groups present.

- GlnS, Glutamyl-tRNA synthetase (COG0008; EC 6.1.1.17): Pan265_RS03565 (WP_145445017.1, 577 aa), Pan265_RS03570 (WP_145445018.1, 562 aa), Pan265_RS06050 (WP_236254761.1, 328 aa)
  tRNA(Glu) + L-glutamate + ATP = L-glutamyl-tRNA(Glu) + AMP + diphosphate
- HemA, Glutamyl-tRNA reductase (COG0373; EC 1.2.1.70): Pan265_RS10735 (WP_145446450.1, 428 aa)
  (S)-4-amino-5-oxopentanoate + tRNA(Glu) + NADP(+) = L-glutamyl-tRNA(Glu) + NADPH + H(+)
- HemL, Glutamate-1-semialdehyde aminotransferase (COG0001; EC 5.4.3.8): Pan265_RS04980 (WP_145445286.1, 441 aa)
  (S)-4-amino-5-oxopentanoate = 5-aminolevulinate
- HemB, Delta-aminolevulinic acid dehydratase (porphobilinogen synthase) (COG0113; EC 4.2.1.24): Pan265_RS11655 (WP_145446628.1, 338 aa)
  2 5-aminolevulinate = porphobilinogen + 2 H2O + H(+)
- HemC, Porphobilinogen deaminase (COG0181; EC 2.5.1.61): Pan265_RS00890 (WP_236254529.1, 324 aa)
  4 porphobilinogen + H2O = hydroxymethylbilane + 4 NH4(+)
- HemD, Uroporphyrinogen-III synthase (COG1587; EC 4.2.1.75): Pan265_RS07040 (WP_145445703.1, 516 aa)
  hydroxymethylbilane = uroporphyrinogen III + H2O
- HemE, Uroporphyrinogen-III decarboxylase (COG0407; EC 4.1.1.37): Pan265_RS00290 (WP_145444251.1, 346 aa), Pan265_RS01045 (WP_145444445.1, 333 aa), Pan265_RS06395 (WP_145445582.1, 366 aa), Pan265_RS06405 (WP_145445584.1, 464 aa), Pan265_RS09210 (WP_145446179.1, 422 aa), Pan265_RS14385 (WP_145447137.1, 334 aa)
  uroporphyrinogen III + 4 H(+) = coproporphyrinogen III + 4 CO2
- HemN, Coproporphyrinogen III oxidase, SAM-dependent (COG0635; EC 1.3.98.3): Pan265_RS10780 (WP_145446463.1, 383 aa)
  coproporphyrinogen III + 2 S-adenosyl-L-methionine = protoporphyrinogen IX + 2 5'-deoxyadenosine + 2 L-methionine + 2 CO2
- CysG2, Siroheme synthase (precorrin-2 oxidase/ferrochelatase domain) (COG1648; EC 1.3.1.76): Pan265_RS10725 (WP_145446448.1, 215 aa)
  precorrin-2 + NAD(+) = sirohydrochlorin + NADH + 2 H(+)
Not found in this genome: HemF (COG0408), FldA (COG0716), HemY (COG1232), HemJ (COG1981), HemH (COG0276)
